MapMan bin: RNA biosynthesis > transcriptional regulation > transcription factor (TUB)
Species: Zoysia japonica ssp. nagirizaki
Database: MapMan bin assignment (PLAZA 5.0)
Identifier: 15.5.21
Parent bin: RNA biosynthesis > transcriptional regulation

Genes assigned to this bin (20):
- Zjn_sc00044.1.g04220.1.am.mkhc
- Zjn_sc00012.1.g09100.1.sm.mkhc
- Zjn_sc00002.1.g01400.1.sm.mkhc
- Zjn_sc00004.1.g14160.1.cf.mkhc
- Zjn_sc00031.1.g01770.1.es.mkhc
- Zjn_sc00029.1.g01800.1.am.mkhc
- Zjn_sc00001.1.g01500.1.sm.mkhc
- Zjn_sc00040.1.g00450.1.am.mk
- Zjn_sc00205.1.g00200.1.sm.mkhc
- Zjn_sc00097.1.g01220.1.sm.mkhc
- Zjn_sc00027.1.g04870.1.sm.mkhc
- Zjn_sc00034.1.g05870.1.sm.mkhc
- Zjn_sc00022.1.g03950.1.sm.mkhc
- Zjn_sc02771.1.g00010.1.am.mk
- Zjn_sc00007.1.g07510.1.sm.mk
- Zjn_sc00009.1.g05330.1.sm.mkhc
- Zjn_sc00025.1.g03120.1.sm.mkhc
- Zjn_sc00147.1.g00120.1.am.mkhc
- Zjn_sc00012.1.g05230.1.sm.mkhc
- Zjn_sc00086.1.g02870.1.sm.mk
